# Protein homeostasis > ubiquitin-proteasome system > ubiquitin-fold protein conjugation > UFM conjugation > UFM-activating E1 protein

Organism: Utricularia gibba
Source: MapMan bin assignment (PLAZA 5.0)

Genes assigned to this bin (1):
- unitig_46.g18225

Identifier: 19.2.2.6.2
Parent bin: Protein homeostasis > ubiquitin-proteasome system > ubiquitin-fold protein conjugation > UFM conjugation
